One subsystem of KBase model GCF_000015305.1, a genome-scale metabolic model of Mycolicibacterium vanbaalenii PYR-1: 3 reactions and 4 genes.
The model file names no subsystems; reactions are grouped by the subsystem or pathway that their identifiers have in BiGG, VMH, KEGG or MetaCyc, so a group may be only a fragment of its pathway.

reaction | equation | compartment | EC | gene rule | PMID
Sedoheptulose 1,7-bisphosphate D-glyceraldehyde-3-phosphate-lyase | Sedoheptulose 1,7-bisphosphate <-> Glycerone-phosphate + D-Erythrose4-phosphate | cytosol | 4.1.2.-, 4.1.2.13 | MVAN_RS03390 or MVAN_RS16765 | -
D-Fructose 6-phosphate:D-glyceraldehyde-3-phosphate glycolaldehyde transferase | D-fructose-6-phosphate + Glyceraldehyde3-phosphate <-> D-Xylulose5-phosphate + D-Erythrose4-phosphate | cytosol | 2.2.1.1 | MVAN_RS13660 | -
D-fructose-6-phosphate D-erythrose-4-phosphate-lyase (adding phosphate; acetyl-phosphate-forming) | Phosphate + D-fructose-6-phosphate -> H2O + Acetylphosphate + D-Erythrose4-phosphate | cytosol | 4.1.2.22 | MVAN_RS15410 | -

Subsystem: Carbon fixation in photosynthetic organisms